Organism: Mus musculus (translated from human by orthology)

Regulation collected from pathway and interaction resources:
- Rps6ka1 inhibits [this gene product] [PhosphoSite, SIGNOR, Sparser, iPTMnet; PMID 21501342, 27502487]
- Src (Proto-oncogene tyrosine-protein kinase Src) activates [this gene product] [Adhesome, Wang; PMID 15135048]
- Ar (Androgen receptor) regulates transcription of [this gene product] [HTRIdb; PMID 20610535]
- Foxp3 (Forkhead box protein P3) regulates transcription of [this gene product] [HTRIdb; PMID 20554955]
- Phosphorylation at Ser203 by Rps6ka1 [PhosphoSite, SIGNOR, Sparser; PMID 27502487, 21501342]
- Binding partners, no direction known: Cbl [Adhesome, HPRD, Wang; PMID 15135048]; Klhl42 [HINT, HuRI; PMID 33961781]; Rp2 [HINT, HuRI; PMID 33961781]; Smn1 [DOMINO, HPRD, Lit-BM-17, SPIKE; PMID 11551898, 16189514]

Target: Ostf1
Identifier: Q62422
Protein name: Osteoclast-stimulating factor 1